AGORA2 Desulfovibrio sp 3 1 syn3: Pentose and glucuronate interconversions
Organism: Desulfovibrio sp 3 1 syn3
3 reactions and 4 genes.

1. altronate hydrolase, EC 4.2.1.7
   D-Altronate => 2-Dehydro-3-deoxy-D-gluconate + H2O  (cytosol)
   Genes: 457398.5.peg.621

2. L-ribulose-5-phosphate 3-epimerase, EC 5.1.3.22, 5.-.-.-
   L-Ribulose 5-phosphate <=> L-Xylulose 5-phosphate  (cytosol)
   Genes: 457398.5.989_38.peg

3. UDPglucoseNAD+ oxidoreductase, EC 1.1.1.22
   H2O + 2 NAD+ + UDPglucose <=> 3 H+ + 2 NADH + UDP-D-glucuronate  (cytosol)
   Genes: 457398.5.peg.1182 or 457398.5.peg.1305

Genes: 457398.5.peg.621, 457398.5.989_38.peg, 457398.5.peg.1182, 457398.5.peg.1305